A KEGG organism pathway
Organism: Galleria mellonella (greater wax moth) (Eukaryotes > Animals > Insects > Lepidoptera)
Genes are placed on KEGG's reference pathway by orthology. The organism may not use every step.
Only part of this genome's gene assignments is listed here.

Reaction sequence 1
Step 1: trans,trans-Farnesyl diphosphate => (2E,6E)-Farnesol. trans,trans-Farnesyl diphosphate + 2 H2O <=> (2E,6E)-Farnesol + 2 Orthophosphate (R08144, EC 3.1.3.-). Catalysed by farnesyl diphosphate phosphatase: 128201536.
Step 2: (2E,6E)-Farnesol => 2-trans,6-trans-Farnesal. (2E,6E)-Farnesol + NADP+ <=> 2-trans,6-trans-Farnesal + NADPH + H+ (R03264, EC 1.1.1.216). Catalysed by NADP+-dependent farnesol dehydrogenase: 113519260.
Step 3: 2-trans,6-trans-Farnesal => Farnesoic acid. 2-trans,6-trans-Farnesal + NAD+ + H2O <=> Farnesoic acid + NADH + H+ (R08146, EC 1.2.1.3). Catalysed by aldehyde dehydrogenase (NAD+): Aldh (113510344), Aldh-III (113521741).
Step 4: Farnesoic acid => Methyl farnesoate. Farnesoic acid + S-Adenosyl-L-methionine <=> Methyl farnesoate + S-Adenosyl-L-homocysteine (R08147, EC 2.1.1.325). Catalysed by juvenile hormone-III synthase: jhamt (113512451).
Step 5: Methyl farnesoate => Juvenile hormone III. Methyl farnesoate + [Reduced NADPH---hemoprotein reductase] + Oxygen <=> Juvenile hormone III + [Oxidized NADPH---hemoprotein reductase] + H2O (R08148, EC 1.14.14.127). Catalysed by methyl farnesoate epoxidase / farnesoate epoxidase: P450 (113521454).
Step 6: From the product of step 3: Farnesoic acid => Juvenile hormone III acid. Farnesoic acid + [Reduced NADPH---hemoprotein reductase] + Oxygen <=> Juvenile hormone III acid + [Oxidized NADPH---hemoprotein reductase] + H2O (R10925, EC 1.14.14.128). Catalysed by methyl farnesoate epoxidase / farnesoate epoxidase: P450.
Step 7: Juvenile hormone III acid => Juvenile hormone III. Juvenile hormone III acid + S-Adenosyl-L-methionine <=> Juvenile hormone III + S-Adenosyl-L-homocysteine (R08151, EC 2.1.1.325). Catalysed by juvenile hormone-III synthase: jhamt.

Reaction sequence 2
Step 1: 2,22,25-Trideoxyecdysone <=> 2,22-Dideoxyecdysone (R08133, EC 1.14.-.-). Catalysed by ecdysteroid 25-hydroxylase: phtm (113517412).
Step 2: 2,22-Dideoxyecdysone => 2-Deoxyecdysone. 2,22-Dideoxyecdysone + Oxygen + 2 Reduced adrenal ferredoxin + 2 H+ <=> 2-Deoxyecdysone + 2 Oxidized adrenal ferredoxin + H2O (R08134, EC 1.14.15.44). Catalysed by 3-dehydro-2,22-dideoxyecdysone 22-hydroxylase: dib (113511833).
Step 3: 2-Deoxyecdysone <=> Ecdysone (R08135, EC 1.14.-.-). Catalysed by ecdysteroid 2-hydroxylase: sad (113520576).
Step 4: Ecdysone => 20-Hydroxyecdysone. Ecdysone + Reduced acceptor + Oxygen <=> 20-Hydroxyecdysone + Acceptor + H2O (R02374, EC 1.14.99.22). Catalysed by ecdysone 20-monooxygenase: shd (113520314).

Further reactions
- Juvenile hormone III acid => (10S)-Juvenile hormone III acid diol. Juvenile hormone III acid + H2O <=> (10S)-Juvenile hormone III acid diol (R08152). Catalysed by juvenile hormone epoxide hydrolase: 113515876, Jheh-lp4 (113520117).
- Juvenile hormone III => (10S)-Juvenile hormone III diol. Juvenile hormone III + H2O <=> (10S)-Juvenile hormone III diol (R08153). Catalysed by juvenile hormone epoxide hydrolase: 113515876, Jheh-lp4.
- Ecdysone => 3-Dehydroecdysone. Ecdysone + Oxygen <=> 3-Dehydroecdysone + Hydrogen peroxide (R02373, EC 1.1.3.16). Catalysed by ecdysone oxidase: 113510000.
- 20-Hydroxyecdysone <=> 20,26-Dihydroxyecdysone (R08143, EC 1.14.-.-). Catalysed by 26-hydroxylase: Cyp18a1 (113517275).
- Cholesterol => 7-Dehydrocholesterol. Cholesterol + Oxygen + NADH + H+ <=> 7-Dehydrocholesterol + NAD+ + 2 H2O (R11007, EC 1.14.19.21). Catalysed by cholesterol 7-desaturase: nvd (113521084).
- 7-Dehydrocholesterol <=> 14alpha-Hydroxy-5beta-cholest-7-ene-3,6-dione (R08132). Catalysed by cytochrome P450 family 307 subfamily A: Cyp307a1 (113513581).
- 14alpha-Hydroxy-5beta-cholest-7-ene-3,6-dione <=> 2,22-Dideoxy-3-dehydroecdysone (R08136, EC 1.14.-.-). Catalysed by ecdysteroid 25-hydroxylase: phtm.
- 2,22-Dideoxy-3-dehydroecdysone => 3-Dehydro-2-deoxyecdysone. 2,22-Dideoxy-3-dehydroecdysone + Oxygen + 2 Reduced adrenal ferredoxin + 2 H+ <=> 3-Dehydro-2-deoxyecdysone + 2 Oxidized adrenal ferredoxin + H2O (R08138, EC 1.14.15.44). Catalysed by 3-dehydro-2,22-dideoxyecdysone 22-hydroxylase: dib.
- 3-Dehydro-2-deoxyecdysone <=> 3-Dehydroecdysone (R08139, EC 1.14.-.-). Catalysed by ecdysteroid 2-hydroxylase: sad.
- Cholesterol => 7-Dehydrocholesterol. Cholesterol + Oxygen + NADPH + H+ <=> 7-Dehydrocholesterol + NADP+ + 2 H2O (R11008, EC 1.14.19.21). Catalysed by cholesterol 7-desaturase: nvd.

Name of this pathway: Insect hormone biosynthesis - Galleria mellonella (greater wax moth)
KEGG pathway gmw00981
Class: Metabolism > Metabolism of terpenoids and polyketides

Modules complete in this genome
- Molting hormone biosynthesis, insects, 2,22,25-trideoxyecdysone => ecdysone => 20-hydroxyecdysone (M01013)
- Juvenile hormone biosynthesis, insects, farnesyl-PP => juvenile hormone III (M01047)
